EMBL GEMs Streptacidiphilus melanogenes NBRC 103184: Lipids
Organism: Streptacidiphilus melanogenes NBRC 103184
6 reactions and 8 genes.
The model file names no subsystems; reactions are grouped by the subsystem or pathway that their identifiers have in BiGG, VMH, KEGG or MetaCyc, so a group may be only a fragment of its pathway.

reaction | equation | compartment | EC | gene rule | PMID
ACACT5r_1: Acetyl CoA C acyltransferase  decanoyl CoA | Acetyl-CoA + Decanoyl CoA <-> 3-Oxododecanoyl-CoA + CoA | cytosol | 2.3.1.16 | WP_042379673.1 | -
ACACT6r_1: Acetyl CoA C acyltransferase  dodecanoyl CoA | Acetyl-CoA + Dodecanoyl CoA n C120CoA <-> 3-Oxotetradecanoyl-CoA + CoA | cytosol | - | WP_042379673.1 | -
ACOAD20: Acyl CoA dehydrogenase  2 methylbutnoyl CoA | O2 + 2 2-Methylbutanoyl-CoA -> 2 H2O + 2 Trans-2-Methylbut-2-enoyl-CoA | cytosol | 1.3.99.2 | WP_042379549.1 or WP_042386410.1 or WP_052434277.1 | -
ACOAD4_1: Acyl CoA dehydrogenase  decanoyl CoA | NAD+ + Decanoyl CoA <-> Trans-Dec-2-enoyl-CoA + H+ + NADH | cytosol | 1.1.1, 1.3.99.3 | WP_042386582.1 or WP_042390353.1 | -
ACOAD5_1: Acyl CoA dehydrogenase  dodecanoyl CoA | NAD+ + Dodecanoyl CoA n C120CoA <-> H+ + NADH + Trans Dodec 2 enoyl CoA | cytosol | - | WP_042386582.1 or WP_042390353.1 | -
KAS2: B-ketoacyl synthetase (n-C14:0) | Acetyl-CoA + 17 H+ + 6 Malonyl-CoA + 12 NADPH -> 6 CO2 + 7 CoA + 5 H2O + 12 NADP+ + Tetradecanoate (n-C14:0) | cytosol | 2.3.1.41 | WP_042386802.1 and WP_084725717.1 | -